Organism: Ceratophyllum demersum
Source: MapMan bin assignment (PLAZA 5.0)

Genes assigned to this bin (1):
- CDE11G1065

MapMan bin: Carbohydrate metabolism > starch metabolism > degradation > sugar translocation > maltose transporter (MEX)
Identifier: 3.2.3.4.1
Parent bin: Carbohydrate metabolism > starch metabolism > degradation > sugar translocation
